Organism: Algoriphagus boritolerans DSM 17298 = JCM 18970. Proteins placed by automatic annotation (unreviewed entries).

Sub-pathway: 1-deoxy-D-xylulose 5-phosphate from D-glyceraldehyde 3-phosphate and pyruvate
Step 1 of 1: 1-deoxy-D-xylulose-5-phosphate synthase (EC 2.2.1.7). Genes: dxs (SAMN03080598_02940, A0A1H5YDH3)
  D-glyceraldehyde 3-phosphate + pyruvate + H(+) = 1-deoxy-D-xylulose 5-phosphate + CO2 [RHEA:12605]

Pathway: 1-deoxy-D-xylulose 5-phosphate biosynthesis (metabolic intermediate biosynthesis) in Algoriphagus boritolerans DSM 17298 = JCM 18970.
